Galactose metabolism in Brucella grignonensis

Class: Carbohydrate metabolism. Proteins placed by automatic annotation (unreviewed entries).

Member: UDP-glucose 4-epimerase (EC 5.1.3.2). Genes: CEV33_3585 (A0A256F009), CEV33_0086 (A0A256FMV8)
  UDP-alpha-D-glucose = UDP-alpha-D-galactose [RHEA:22168]
